Glycerophospholipid metabolism in Zavarzinella formosa DSM 19928
Subsystem of EMBL GEMs Zavarzinella formosa DSM 19928, a genome-scale metabolic model of Zavarzinella formosa DSM 19928. It holds 116 reactions and 14 genes.
The model file names no subsystems; reactions are grouped by the subsystem or pathway that their identifiers have in BiGG, VMH, KEGG or MetaCyc, so a group may be only a fragment of its pathway.

- Dodecanoyl-ACP (n-C12:0ACP) + H+ + Phosphate => Acyl carrier protein + Dodecanoly-phosphate (n-C12:0) in the cytosol. Acyl-(acyl carrier protein):phosphate acyltransferase (C12:0), encoded by WP_020474359.1.
- Dodecanoly-phosphate (n-C12:0) + Glycerol 3-phosphate => 1-dodecanoyl-sn-glycerol 3-phosphate + H+ + Phosphate in the cytosol. Acyl-phosphate:glycerol-3-phosphate acyltransferase (C12:0), encoded by WP_020472949.1.
- 1-dodecanoyl-sn-glycerol 3-phosphate + Dodecanoyl-ACP (n-C12:0ACP) => Acyl carrier protein + 1,2-didodecanoyl-sn-glycerol 3-phosphate in the cytosol. 1-tetradecanoyl-sn-glycerol 3-phosphate O-acyltransferase (n-C12:0) (EC 2.3.1.51), encoded by WP_020472185.1.
- CTP + H+ + 1,2-didodecanoyl-sn-glycerol 3-phosphate => CDP-1,2-didodecanoylglycerol + Diphosphate in the cytosol. CDP-diacylglycerol synthetase (n-C12:0) (EC 2.7.7.41), encoded by WP_020472092.1 or WP_020474020.1.
- CDP-1,2-didodecanoylglycerol + Glycerol 3-phosphate => CMP + H+ + Phosphatidylglycerophosphate (didodecanoyl, n-C12:0) in the cytosol. Phosphatidylglycerol synthase (n-C12:0) (EC 2.7.8.5), encoded by WP_020470017.1.
- CDP-1,2-didodecanoylglycerol + L-Serine => CMP + H+ + Phosphatidylserine (didodecanoyl, n-C12:0) in the cytosol. Phosphatidylserine syntase (n-C12:0) (EC 2.7.8.8), encoded by WP_020468715.1.
- H+ + Phosphatidylserine (didodecanoyl, n-C12:0) => CO2 + Phosphatidylethanolamine (didodecanoyl, n-C12:0) in the cytosol. Phosphatidylserine decarboxylase (n-C12:0) (EC 4.1.1.65), encoded by WP_020468716.1.
- H+ + Myristoyl-ACP (n-C14:0ACP) + Phosphate => Acyl carrier protein + Tetradecanoyl-phosphate (n-C14:0) in the cytosol. Acyl-(acyl carrier protein):phosphate acyltransferase (C14:0), encoded by WP_020474359.1.
- Glycerol 3-phosphate + Tetradecanoyl-phosphate (n-C14:0) => 1-tetradecanoyl-sn-glycerol 3-phosphate + H+ + Phosphate in the cytosol. Acyl-phosphate:glycerol-3-phosphate acyltransferase (C14:0), encoded by WP_020472949.1.
- 1-tetradecanoyl-sn-glycerol 3-phosphate + Myristoyl-ACP (n-C14:0ACP) => Acyl carrier protein + 1,2-ditetradecanoyl-sn-glycerol 3-phosphate in the cytosol. 1-tetradecanoyl-sn-glycerol 3-phosphate O-acyltransferase (n-C14:0) (EC 2.3.1.51), encoded by WP_020472185.1.
- CTP + H+ + 1,2-ditetradecanoyl-sn-glycerol 3-phosphate => CDP-1,2-ditetradecanoylglycerol + Diphosphate in the cytosol. CDP-diacylglycerol synthetase (n-C14:0) (EC 2.7.7.41), encoded by WP_020472092.1 or WP_020474020.1.
- CDP-1,2-ditetradecanoylglycerol + Glycerol 3-phosphate => CMP + H+ + Phosphatidylglycerophosphate (ditetradecanoyl, n-C14:0) in the cytosol. Phosphatidylglycerol synthase (n-C14:0), encoded by WP_020470017.1.
- CDP-1,2-ditetradecanoylglycerol + L-Serine => CMP + H+ + Phosphatidylserine (ditetradecanoyl, n-C14:0) in the cytosol. Phosphatidylserine syntase (n-C14:0), encoded by WP_020468715.1.
- H+ + Phosphatidylserine (ditetradecanoyl, n-C14:0) => CO2 + Phosphatidylethanolamine (ditetradecanoyl, n-C14:0) in the cytosol. Phosphatidylserine decarboxylase (n-C14:0), encoded by WP_020468716.1.
- H+ + Phosphate + Cis-tetradec-7-enoyl-[acyl-carrier protein] (n-C14:1) => Acyl carrier protein + Tetradecanoyl-phosphate (n-C14:1) in the cytosol. Acyl-(acyl carrier protein):phosphate acyltransferase (C14:1), encoded by WP_020474359.1.
- Glycerol 3-phosphate + Tetradecanoyl-phosphate (n-C14:1) => 1-tetradec-7-enoyl-sn-glycerol 3-phosphate + H+ + Phosphate in the cytosol. Acyl-phosphate:glycerol-3-phosphate acyltransferase (C14:1), encoded by WP_020472949.1.
- 1-tetradec-7-enoyl-sn-glycerol 3-phosphate + Cis-tetradec-7-enoyl-[acyl-carrier protein] (n-C14:1) => Acyl carrier protein + 1,2-ditetradec-7-enoyl-sn-glycerol 3-phosphate in the cytosol. 1-tetradec-7-enoyl-sn-glycerol 3-phosphate O-acyltransferase (n-C14:1) (EC 2.3.1.51), encoded by WP_020472185.1.
- CTP + H+ + 1,2-ditetradec-7-enoyl-sn-glycerol 3-phosphate => CDP-1,2-ditetradec-7-enoylglycerol + Diphosphate in the cytosol. CDP-diacylglycerol synthetase (n-C14:1) (EC 2.7.7.41), encoded by WP_020472092.1.
- CDP-1,2-ditetradec-7-enoylglycerol + Glycerol 3-phosphate => CMP + H+ + Phosphatidylglycerophosphate (ditetradec-7-enoyl, n-C14:1) in the cytosol. Phosphatidylglycerol synthase (n-C14:1), encoded by WP_020470017.1.
- CDP-1,2-ditetradec-7-enoylglycerol + L-Serine => CMP + H+ + Phosphatidylserine (ditetradec-7-enoyl, n-C14:1) in the cytosol. Phosphatidylserine syntase (n-C14:1), encoded by WP_020468715.1.
- H+ + Phosphatidylserine (ditetradec-7-enoyl, n-C14:1) => CO2 + Phosphatidylethanolamine (ditetradec-7-enoyl, n-C14:1) in the cytosol. Phosphatidylserine decarboxylase (n-C14:1), encoded by WP_020468716.1.
- H+ + Palmitoyl-ACP (n-C16:0ACP) + Phosphate => Acyl carrier protein + Hexadecanoyl-phosphate (n-C16:0) in the cytosol. Acyl-(acyl carrier protein):phosphate acyltransferase (C16:0), encoded by WP_020474359.1.
- Glycerol 3-phosphate + Hexadecanoyl-phosphate (n-C16:0) => 1-hexadecanoyl-sn-glycerol 3-phosphate + H+ + Phosphate in the cytosol. Acyl-phosphate:glycerol-3-phosphate acyltransferase (C16:0), encoded by WP_020472949.1.
- 1-hexadecanoyl-sn-glycerol 3-phosphate + Palmitoyl-ACP (n-C16:0ACP) => Acyl carrier protein + 1,2-dihexadecanoyl-sn-glycerol 3-phosphate in the cytosol. 1-hexadecanoyl-sn-glycerol 3-phosphate O-acyltransferase (n-C16:0) (EC 2.3.1.51), encoded by WP_020471943.1 or WP_020472185.1.
- CTP + H+ + 1,2-dihexadecanoyl-sn-glycerol 3-phosphate => CDP-1,2-dihexadecanoylglycerol + Diphosphate in the cytosol. CDP-diacylglycerol synthetase (n-C16:0) (EC 2.7.7.41), encoded by WP_020472092.1 or WP_020474020.1.
- CDP-1,2-dihexadecanoylglycerol + Myo-Inositol => CMP + H+ + Phosphatidyl 1D myo inositol in the cytosol. CDPPT160, no gene assigned.
- CDP-1,2-dihexadecanoylglycerol + Glycerol 3-phosphate => CMP + H+ + Phosphatidylglycerophosphate (dihexadecanoyl, n-C16:0) in the cytosol. Phosphatidylglycerol synthase (n-C16:0) (EC 2.7.8.5), encoded by WP_020470017.1.
- CDP-1,2-dihexadecanoylglycerol + L-Serine => CMP + H+ + Phosphatidylserine (dihexadecanoyl, n-C16:0) in the cytosol. Phosphatidylserine syntase (n-C16:0) (EC 2.7.8.8), encoded by WP_020468715.1.
- H+ + Phosphatidylserine (dihexadecanoyl, n-C16:0) => CO2 + Phosphatidylethanolamine (dihexadecanoyl, n-C16:0) in the cytosol. Phosphatidylserine decarboxylase (n-C16:0) (EC 4.1.1.65), encoded by WP_020468716.1.
- H+ + Cis-hexadec-9-enoyl-[acyl-carrier protein] (n-C16:1) + Phosphate => Acyl carrier protein + Hexadecanoyl-phosphate (n-C16:1) in the cytosol. Acyl-(acyl carrier protein):phosphate acyltransferase (C16:1), encoded by WP_020474359.1.
- Glycerol 3-phosphate + Hexadecanoyl-phosphate (n-C16:1) => 1-hexadec-9-enoyl-sn-glycerol 3-phosphate + H+ + Phosphate in the cytosol. Acyl-phosphate:glycerol-3-phosphate acyltransferase (C16:1), encoded by WP_020472949.1.
- 1-hexadec-9-enoyl-sn-glycerol 3-phosphate + Cis-hexadec-9-enoyl-[acyl-carrier protein] (n-C16:1) => Acyl carrier protein + 1,2-dihexadec-9-enoyl-sn-glycerol 3-phosphate in the cytosol. 1-hexadec-7-enoyl-sn-glycerol 3-phosphate O-acyltransferase (n-C16:1) (EC 2.3.1.51), encoded by WP_020471943.1 or WP_020472185.1.
- CTP + H+ + 1,2-dihexadec-9-enoyl-sn-glycerol 3-phosphate => CDP-1,2-dihexadec-9-enoylglycerol + Diphosphate in the cytosol. CDP-diacylglycerol synthetase (n-C16:1) (EC 2.7.7.41), encoded by WP_020472092.1 or WP_020474020.1.
- CDP-1,2-dihexadec-9-enoylglycerol + Glycerol 3-phosphate => CMP + H+ + Phosphatidylglycerophosphate (dihexadec-9-enoyl, n-C16:1) in the cytosol. Phosphatidylglycerol synthase (n-C16:1) (EC 2.7.8.5), encoded by WP_020470017.1.
- CDP-1,2-dihexadec-9-enoylglycerol + L-Serine => CMP + H+ + Phosphatidylserine (dihexadec-9-enoyl, n-C16:1) in the cytosol. Phosphatidylserine syntase (n-C16:1) (EC 2.7.8.8), encoded by WP_020468715.1.
- H+ + Phosphatidylserine (dihexadec-9-enoyl, n-C16:1) => CO2 + Phosphatidylethanolamine (dihexadec-9enoyl, n-C16:1) in the cytosol. Phosphatidylserine decarboxylase (n-C16:1) (EC 4.1.1.65), encoded by WP_020468716.1.
- H+ + Octadecanoyl-ACP (n-C18:0ACP) + Phosphate => Acyl carrier protein + Octadecanoyl-phosphate (n-C18:0) in the cytosol. Acyl-(acyl carrier protein):phosphate acyltransferase (C18:0), encoded by WP_020474359.1.
- Glycerol 3-phosphate + Octadecanoyl-phosphate (n-C18:0) => 1-octadecanoyl-sn-glycerol 3-phosphate + H+ + Phosphate in the cytosol. Acyl-phosphate:glycerol-3-phosphate acyltransferase (C18:0), encoded by WP_020472949.1.
- 1-octadecanoyl-sn-glycerol 3-phosphate + Octadecanoyl-ACP (n-C18:0ACP) => Acyl carrier protein + 1,2-dioctadecanoyl-sn-glycerol 3-phosphate in the cytosol. 1-octadecanoyl-sn-glycerol 3-phosphate O-acyltransferase (n-C18:0) (EC 2.3.1.51), encoded by WP_020471943.1 or WP_020472185.1.
- CTP + H+ + 1,2-dioctadecanoyl-sn-glycerol 3-phosphate => CDP-1,2-dioctadecanoylglycerol + Diphosphate in the cytosol. CDP-diacylglycerol synthetase (n-C18:0) (EC 2.7.7.41), encoded by WP_020472092.1 or WP_020474020.1.
- CDP-1,2-dioctadecanoylglycerol + Glycerol 3-phosphate => CMP + H+ + Phosphatidylglycerophosphate (dioctadecanoyl, n-C18:0) in the cytosol. Phosphatidylglycerol synthase (n-C18:0) (EC 2.7.8.5), encoded by WP_020470017.1.
- CDP-1,2-dioctadecanoylglycerol + L-Serine => CMP + H+ + Phosphatidylserine (dioctadecanoyl, n-C18:0) in the cytosol. Phosphatidylserine syntase (n-C18:0) (EC 2.7.8.8), encoded by WP_020468715.1.
- H+ + Phosphatidylserine (dioctadecanoyl, n-C18:0) => CO2 + Phosphatidylethanolamine (dioctadecanoyl, n-C18:0) in the cytosol. Phosphatidylserine decarboxylase (n-C18:0) (EC 4.1.1.65), encoded by WP_020468716.1.
- H+ + Cis-octadec-11-enoyl-[acyl-carrier protein] (n-C18:1) + Phosphate => Acyl carrier protein + Octadecanoyl-phosphate (n-C18:1) in the cytosol. Acyl-(acyl carrier protein):phosphate acyltransferase (C18:1), encoded by WP_020474359.1.
- Glycerol 3-phosphate + Octadecanoyl-phosphate (n-C18:1) => 1-octadec-11-enoyl-sn-glycerol 3-phosphate + H+ + Phosphate in the cytosol. Acyl-phosphate:glycerol-3-phosphate acyltransferase (C18:1), encoded by WP_020472949.1.
- 1-octadec-11-enoyl-sn-glycerol 3-phosphate + Cis-octadec-11-enoyl-[acyl-carrier protein] (n-C18:1) => Acyl carrier protein + 1,2-dioctadec-11-enoyl-sn-glycerol 3-phosphate in the cytosol. 1-octadec-7-enoyl-sn-glycerol 3-phosphate O-acyltransferase (n-C18:1) (EC 2.3.1.51), encoded by WP_020471943.1 or WP_020472185.1.
- CTP + H+ + 1,2-dioctadec-11-enoyl-sn-glycerol 3-phosphate => CDP-1,2-dioctadec-11-enoylglycerol + Diphosphate in the cytosol. CDP-diacylglycerol synthetase (n-C18:1) (EC 2.7.7.41), encoded by WP_020472092.1 or WP_020474020.1.
- CDP-1,2-dioctadec-11-enoylglycerol + Glycerol 3-phosphate => CMP + H+ + Phosphatidylglycerophosphate (dioctadec-11-enoyl, n-C18:1) in the cytosol. Phosphatidylglycerol synthase (n-C18:1) (EC 2.7.8.5), encoded by WP_020470017.1.
- CDP-1,2-dioctadec-11-enoylglycerol + L-Serine => CMP + H+ + Phosphatidylserine (dioctadec-11-enoyl, n-C18:1) in the cytosol. Phosphatidylserine syntase (n-C18:1) (EC 2.7.8.8), encoded by WP_020468715.1.
- H+ + Phosphatidylserine (dioctadec-11-enoyl, n-C18:1) => CO2 + Phosphatidylethanolamine (dioctadec-11-enoyl, n-C18:1) in the cytosol. Phosphatidylserine decarboxylase (n-C18:1) (EC 4.1.1.65), encoded by WP_020468716.1.
- Acetol + H+ + NADH => (R)-Propane-1,2-diol + NAD+ in the cytosol. Aldose reductase (acetol), no gene assigned.
- 1,2-Diacyl-sn-glycerol (ditetradecanoyl, n-C14:0) + ATP => ADP + H+ + 1,2-ditetradecanoyl-sn-glycerol 3-phosphate in the cytosol. Diacylglycerol kinase (n-C14:0), no gene assigned.
- 1,2-Diacyl-sn-glycerol (dihexadecanoyl, n-C16:0) + ATP => ADP + H+ + 1,2-dihexadecanoyl-sn-glycerol 3-phosphate in the cytosol. Diacylglycerol kinase (n-C16:0) (EC 2.7.1.107), no gene assigned.
- 1,2-Diacyl-sn-glycerol (dihexadec-9-enoyl, n-C16:1) + ATP => ADP + H+ + 1,2-dihexadec-9-enoyl-sn-glycerol 3-phosphate in the cytosol. Diacylglycerol kinase (n-C16:1), no gene assigned.
- 1,2-Diacyl-sn-glycerol (dioctadecanoyl, n-C18:0) + ATP => ADP + H+ + 1,2-dioctadecanoyl-sn-glycerol 3-phosphate in the cytosol. Diacylglycerol kinase (n-C18:0), no gene assigned.
- 1,2-Diacyl-sn-glycerol (dioctadec-11-enoyl, n-C18:1) + ATP => ADP + H+ + 1,2-dioctadec-11-enoyl-sn-glycerol 3-phosphate in the cytosol. Diacylglycerol kinase (n-C18:1), no gene assigned.
- 2-dodecanoyl-sn-glycerol 3-phosphate + H2O => Dodecanoate (n-C12:0) + Glycerol 3-phosphate + 2 H+ in the cytosol. Lysophospholipase L2 (2-acylglycerophosphotidate, n-C12:0) (EC 3.1.1.5), no gene assigned.
- 2-Acyl-sn-glycero-3-phosphoethanolamine (n-C12:0) + ATP + Dodecanoate (n-C12:0) => AMP + Phosphatidylethanolamine (didodecanoyl, n-C12:0) + Diphosphate in the cytosol. 2-acyl-glycerophospho-ethanolamine acyltransferase (n-C12:0), encoded by WP_052639961.1.
- 2-Acyl-sn-glycero-3-phosphoglycerol (n-C12:0) + ATP + Dodecanoate (n-C12:0) => AMP + Phosphatidylglycerol (didodecanoyl, n-C12:0) + Diphosphate in the cytosol. 2-acyl-glycerophospho-glycerol acyltransferase (n-C12:0), encoded by WP_052639961.1.
- Glycerol 3-phosphate + NAD+ <=> Dihydroxyacetone phosphate + H+ + NADH in the cytosol. Glycerol-3-phosphate dehydrogenase (NAD) (EC 1.1.1.94), encoded by WP_020472803.1 or WP_020475652.1.
- Glycerol 3-phosphate + Menaquinone 7 => Dihydroxyacetone phosphate + Menaquinol 7 in the cytosol. Glycerol 3 phosphate dehydrogenase  menaquinone 7, no gene assigned.
- 2-Acyl-sn-glycero-3-phosphoethanolamine (n-C12:0) + H2O => Dodecanoate (n-C12:0) + Sn-Glycero-3-phosphoethanolamine + H+ in the cytosol. Lysophospholipase L2 (2-acylglycerophosphoethanolamine, n-C12:0), no gene assigned.
- Sn-Glycero-3-phosphoethanolamine + H2O => Ethanolamine + Glycerol 3-phosphate + H+ in the cytosol. Glycerophosphodiester phosphodiesterase (Glycerophosphoethanolamine) (EC 3.1.4.46), encoded by WP_020469086.1 or WP_020470737.1.
- 2-Acyl-sn-glycero-3-phosphoethanolamine (n-C14:0) + H2O => Sn-Glycero-3-phosphoethanolamine + H+ + Tetradecanoate (n-C14:0) in the cytosol. Lysophospholipase L2 (2-acylglycerophosphoethanolamine, n-C14:0), no gene assigned.
- 2-Acyl-sn-glycero-3-phosphoethanolamine (n-C14:0) + ATP + Tetradecanoate (n-C14:0) => AMP + Phosphatidylethanolamine (ditetradecanoyl, n-C14:0) + Diphosphate in the cytosol. 2-acyl-glycerophospho-ethanolamine acyltransferase (n-C14:0), encoded by WP_052639961.1.
- 2-Acyl-sn-glycero-3-phosphoglycerol (n-C14:0) + ATP + Tetradecanoate (n-C14:0) => AMP + Phosphatidylglycerol (ditetradecanoyl, n-C14:0) + Diphosphate in the cytosol. 2-acyl-glycerophospho-glycerol acyltransferase (n-C14:0), encoded by WP_052639961.1.
- 2-Acyl-sn-glycero-3-phosphoethanolamine (n-C14:1) + H2O => Sn-Glycero-3-phosphoethanolamine + H+ + Tetradecenoate (n-C14:1) in the cytosol. Lysophospholipase L2 (2-acylglycerophosphoethanolamine, n-C14:1), no gene assigned.
- 2-Acyl-sn-glycero-3-phosphoethanolamine (n-C14:1) + ATP + Tetradecenoate (n-C14:1) => AMP + Phosphatidylethanolamine (ditetradec-7-enoyl, n-C14:1) + Diphosphate in the cytosol. 2-acyl-glycerophospho-ethanolamine acyltransferase (n-C14:1), encoded by WP_052639961.1.
- 2-Acyl-sn-glycero-3-phosphoglycerol (n-C14:1) + ATP + Tetradecenoate (n-C14:1) => AMP + Phosphatidylglycerol (ditetradec-7-enoyl, n-C14:1) + Diphosphate in the cytosol. 2-acyl-glycerophospho-glycerol acyltransferase (n-C14:1), encoded by WP_052639961.1.
- 2-Acyl-sn-glycero-3-phosphoethanolamine (n-C16:1) + H2O => Sn-Glycero-3-phosphoethanolamine + H+ + Hexadecenoate (n-C16:1) in the cytosol. Lysophospholipase L2 (2-acylglycerophosphoethanolamine, n-C16:1), no gene assigned.
- 2-Acyl-sn-glycero-3-phosphoethanolamine (n-C16:1) + ATP + Hexadecenoate (n-C16:1) => AMP + Phosphatidylethanolamine (dihexadec-9enoyl, n-C16:1) + Diphosphate in the cytosol. 2-acyl-glycerophospho-ethanolamine acyltransferase (n-C16:1), encoded by WP_052639961.1.
- 2-Acyl-sn-glycero-3-phosphoglycerol (n-C16:1) + ATP + Hexadecenoate (n-C16:1) => AMP + Phosphatidylglycerol (dihexadec-9-enoyl, n-C16:1) + Diphosphate in the cytosol. 2-acyl-glycerophospho-glycerol acyltransferase (n-C16:1), encoded by WP_052639961.1.
- 2-Acyl-sn-glycero-3-phosphoethanolamine (n-C18:0) + H2O => Sn-Glycero-3-phosphoethanolamine + H+ + Octadecanoate (n-C18:0) in the cytosol. Lysophospholipase L2 (2-acylglycerophosphoethanolamine, n-C18:0) (EC 3.1.1.5), no gene assigned.
- 2-Acyl-sn-glycero-3-phosphoethanolamine (n-C18:0) + ATP + Octadecanoate (n-C18:0) => AMP + Phosphatidylethanolamine (dioctadecanoyl, n-C18:0) + Diphosphate in the cytosol. 2-acyl-glycerophospho-ethanolamine acyltransferase (n-C18:0) (EC 2.3.1.40), encoded by WP_052639961.1.
- 2-Acyl-sn-glycero-3-phosphoglycerol (n-C18:0) + ATP + Octadecanoate (n-C18:0) => AMP + Phosphatidylglycerol (dioctadecanoyl, n-C18:0) + Diphosphate in the cytosol. 2-acyl-glycerophospho-glycerol acyltransferase (n-C18:0), encoded by WP_052639961.1.
- 2-Acyl-sn-glycero-3-phosphoethanolamine (n-C18:1) + H2O => Sn-Glycero-3-phosphoethanolamine + H+ + Octadecenoate (n-C18:1) in the cytosol. Lysophospholipase L2 (2-acylglycerophosphoethanolamine, n-C18:1), no gene assigned.
- 2-Acyl-sn-glycero-3-phosphoethanolamine (n-C18:1) + ATP + Octadecenoate (n-C18:1) => AMP + Phosphatidylethanolamine (dioctadec-11-enoyl, n-C18:1) + Diphosphate in the cytosol. 2-acyl-glycerophospho-ethanolamine acyltransferase (n-C18:1), encoded by WP_052639961.1.
- 2-Acyl-sn-glycero-3-phosphoglycerol (n-C18:1) + ATP + Octadecenoate (n-C18:1) => AMP + Phosphatidylglycerol (dioctadec-11-enoyl, n-C18:1) + Diphosphate in the cytosol. 2-acyl-glycerophospho-glycerol acyltransferase (n-C18:1), encoded by WP_052639961.1.
- 2-Acyl-sn-glycero-3-phosphoglycerol (n-C12:0) + H2O => Dodecanoate (n-C12:0) + Glycerophosphoglycerol + H+ in the cytosol. Lysophospholipase L2 (2-acylglycerophosphoglycerol, n-C12:0), no gene assigned.
- Glycerophosphoglycerol + H2O => Glycerol + Glycerol 3-phosphate + H+ in the cytosol. Glycerophosphodiester phosphodiesterase (Glycerophosphoglycerol) (EC 3.1.4.46), encoded by WP_020469086.1 or WP_020470737.1.
- 2-Acyl-sn-glycero-3-phosphoglycerol (n-C14:0) + H2O => Glycerophosphoglycerol + H+ + Tetradecanoate (n-C14:0) in the cytosol. Lysophospholipase L2 (2-acylglycerophosphoglycerol, n-C14:0), no gene assigned.
- 2-Acyl-sn-glycero-3-phosphoglycerol (n-C14:1) + H2O => Glycerophosphoglycerol + H+ + Tetradecenoate (n-C14:1) in the cytosol. Lysophospholipase L2 (2-acylglycerophosphoglycerol, n-C14:1), no gene assigned.
- 2-Acyl-sn-glycero-3-phosphoglycerol (n-C16:0) + H2O => Glycerophosphoglycerol + H+ + Hexadecanoate (n-C16:0) in the cytosol. Lysophospholipase L2 (2-acylglycerophosphoglycerol, n-C16:0), no gene assigned.
- 2-Acyl-sn-glycero-3-phosphoethanolamine (n-C16:0) + ATP + Hexadecanoate (n-C16:0) => AMP + Phosphatidylethanolamine (dihexadecanoyl, n-C16:0) + Diphosphate in the cytosol. 2-acyl-glycerophospho-ethanolamine acyltransferase (n-C16:0) (EC 2.3.1.40), encoded by WP_052639961.1.
- 2-Acyl-sn-glycero-3-phosphoglycerol (n-C16:0) + ATP + Hexadecanoate (n-C16:0) => AMP + Phosphatidylglycerol (dihexadecanoyl, n-C16:0) + Diphosphate in the cytosol. 2-acyl-glycerophospho-glycerol acyltransferase (n-C16:0), encoded by WP_052639961.1.
- 2-Acyl-sn-glycero-3-phosphoglycerol (n-C16:1) + H2O => Glycerophosphoglycerol + H+ + Hexadecenoate (n-C16:1) in the cytosol. Lysophospholipase L2 (2-acylglycerophosphoglycerol, n-C16:1), no gene assigned.
- 2-Acyl-sn-glycero-3-phosphoglycerol (n-C18:0) + H2O => Glycerophosphoglycerol + H+ + Octadecanoate (n-C18:0) in the cytosol. Lysophospholipase L2 (2-acylglycerophosphoglycerol, n-C18:0), no gene assigned.
- 2-Acyl-sn-glycero-3-phosphoglycerol (n-C18:1) + H2O => Glycerophosphoglycerol + H+ + Octadecenoate (n-C18:1) in the cytosol. Lysophospholipase L2 (2-acylglycerophosphoglycerol, n-C18:1), no gene assigned.
- H2O + 1,2-ditetradecanoyl-sn-glycerol 3-phosphate => 1,2-Diacyl-sn-glycerol (ditetradecanoyl, n-C14:0) + Phosphate in the periplasm. Phosphatidate phosphatase (periplasmic, n-C14:0), no gene assigned.
- H2O + 1,2-dihexadecanoyl-sn-glycerol 3-phosphate => 1,2-Diacyl-sn-glycerol (dihexadecanoyl, n-C16:0) + Phosphate in the periplasm. Phosphatidate phosphatase (periplasmic, n-C16:0) (EC 3.1.3.4), no gene assigned.
- H2O + 1,2-dihexadec-9-enoyl-sn-glycerol 3-phosphate => 1,2-Diacyl-sn-glycerol (dihexadec-9-enoyl, n-C16:1) + Phosphate in the periplasm. Phosphatidate phosphatase (periplasmic, n-C16:1), no gene assigned.
- H2O + 1,2-dioctadecanoyl-sn-glycerol 3-phosphate => 1,2-Diacyl-sn-glycerol (dioctadecanoyl, n-C18:0) + Phosphate in the periplasm. Phosphatidate phosphatase (periplasmic, n-C18:0), no gene assigned.
- H2O + 1,2-dioctadec-11-enoyl-sn-glycerol 3-phosphate => 1,2-Diacyl-sn-glycerol (dioctadec-11-enoyl, n-C18:1) + Phosphate in the periplasm. Phosphatidate phosphatase (periplasmic, n-C18:1), no gene assigned.
- H2O + Phosphatidylglycerophosphate (didodecanoyl, n-C12:0) => Phosphatidylglycerol (didodecanoyl, n-C12:0) + Phosphate in the periplasm. Phosphatidylglycerol phosphate phosphatase (periplasm, n-C14:0) (EC 3.1.3.27), no gene assigned.
- H2O + Phosphatidylglycerol (didodecanoyl, n-C12:0) => 2-Acyl-sn-glycero-3-phosphoglycerol (n-C12:0) + Dodecanoate (n-C12:0) + H+ in the periplasm. Phospholipase A1 (phosphatidylglycerol, n-C12:0) (periplasm), no gene assigned.
- H2O + Phosphatidylglycerophosphate (ditetradecanoyl, n-C14:0) => Phosphatidylglycerol (ditetradecanoyl, n-C14:0) + Phosphate in the periplasm. Phosphatidylglycerol phosphate phosphatase (periplasm, n-C14:0), no gene assigned.
- H2O + Phosphatidylglycerol (ditetradecanoyl, n-C14:0) => 2-Acyl-sn-glycero-3-phosphoglycerol (n-C14:0) + H+ + Tetradecanoate (n-C14:0) in the periplasm. Phospholipase A1 (phosphatidylglycerol, n-C14:0) (periplasm), no gene assigned.
- H2O + Phosphatidylglycerophosphate (ditetradec-7-enoyl, n-C14:1) => Phosphatidylglycerol (ditetradec-7-enoyl, n-C14:1) + Phosphate in the periplasm. Phosphatidylglycerol phosphate phosphatase (periplasm, n-C14:1), no gene assigned.
- H2O + Phosphatidylglycerol (ditetradec-7-enoyl, n-C14:1) => 2-Acyl-sn-glycero-3-phosphoglycerol (n-C14:1) + H+ + Tetradecenoate (n-C14:1) in the periplasm. Phospholipase A1 (phosphatidylglycerol, n-C14:1) (periplasm), no gene assigned.
- H2O + Phosphatidylglycerophosphate (dihexadecanoyl, n-C16:0) => Phosphatidylglycerol (dihexadecanoyl, n-C16:0) + Phosphate in the periplasm. Phosphatidylglycerol phosphate phosphatase (periplasm, n-C16:0) (EC 3.1.3.27), no gene assigned.
- H2O + Phosphatidylglycerol (dihexadecanoyl, n-C16:0) => 2-Acyl-sn-glycero-3-phosphoglycerol (n-C16:0) + H+ + Hexadecanoate (n-C16:0) in the periplasm. Phospholipase A1 (phosphatidylglycerol, n-C16:0) (periplasm), no gene assigned.
- H2O + Phosphatidylglycerophosphate (dihexadec-9-enoyl, n-C16:1) => Phosphatidylglycerol (dihexadec-9-enoyl, n-C16:1) + Phosphate in the periplasm. Phosphatidylglycerol phosphate phosphatase (periplasm, n-C16:1) (EC 3.1.3.27), no gene assigned.
- H2O + Phosphatidylglycerol (dihexadec-9-enoyl, n-C16:1) => 2-Acyl-sn-glycero-3-phosphoglycerol (n-C16:1) + H+ + Hexadecenoate (n-C16:1) in the periplasm. Phospholipase A1 (phosphatidylglycerol, n-C16:1) (periplasm), no gene assigned.
- H2O + Phosphatidylglycerophosphate (dioctadecanoyl, n-C18:0) => Phosphatidylglycerol (dioctadecanoyl, n-C18:0) + Phosphate in the periplasm. Phosphatidylglycerol phosphate phosphatase (periplasm, n-C18:0) (EC 3.1.3.27), no gene assigned.
- H2O + Phosphatidylglycerol (dioctadecanoyl, n-C18:0) => 2-Acyl-sn-glycero-3-phosphoglycerol (n-C18:0) + H+ + Octadecanoate (n-C18:0) in the periplasm. Phospholipase A1 (phosphatidylglycerol, n-C18:0) (periplasm), no gene assigned.
- H2O + Phosphatidylglycerophosphate (dioctadec-11-enoyl, n-C18:1) => Phosphatidylglycerol (dioctadec-11-enoyl, n-C18:1) + Phosphate in the periplasm. Phosphatidylglycerol phosphate phosphatase (periplasm, n-C18:1) (EC 3.1.3.27), no gene assigned.
- H2O + Phosphatidylglycerol (dioctadec-11-enoyl, n-C18:1) => 2-Acyl-sn-glycero-3-phosphoglycerol (n-C18:1) + H+ + Octadecenoate (n-C18:1) in the periplasm. Phospholipase A1 (phosphatidylglycerol, n-C18:1) (periplasm), no gene assigned.
- H2O + 1,2-didodecanoyl-sn-glycerol 3-phosphate => 2-dodecanoyl-sn-glycerol 3-phosphate + Dodecanoate (n-C12:0) in the periplasm. Phospholipase A1 (phosphatidate, n-C12:0) (periplasm) (EC 3.1.1.32), no gene assigned.
- H2O + Phosphatidylethanolamine (didodecanoyl, n-C12:0) => 2-Acyl-sn-glycero-3-phosphoethanolamine (n-C12:0) + Dodecanoate (n-C12:0) + H+ in the periplasm. Phospholipase A1 (phosphatidylethanolamine, n-C12:0) (periplasm), no gene assigned.
- H2O + Phosphatidylethanolamine (ditetradecanoyl, n-C14:0) => 2-Acyl-sn-glycero-3-phosphoethanolamine (n-C14:0) + H+ + Tetradecanoate (n-C14:0) in the periplasm. Phospholipase A1 (phosphatidylethanolamine, n-C14:0) (periplasm), no gene assigned.
- H2O + Phosphatidylethanolamine (ditetradec-7-enoyl, n-C14:1) => 2-Acyl-sn-glycero-3-phosphoethanolamine (n-C14:1) + H+ + Tetradecenoate (n-C14:1) in the periplasm. Phospholipase A1 (phosphatidylethanolamine, n-C14:1) (periplasm), no gene assigned.
- H2O + Phosphatidylethanolamine (dihexadec-9enoyl, n-C16:1) => 2-Acyl-sn-glycero-3-phosphoethanolamine (n-C16:1) + H+ + Hexadecenoate (n-C16:1) in the periplasm. Phospholipase A1 (phosphatidylethanolamine, n-C16:1) (periplasm), no gene assigned.
- H2O + Phosphatidylethanolamine (dioctadecanoyl, n-C18:0) => 2-Acyl-sn-glycero-3-phosphoethanolamine (n-C18:0) + H+ + Octadecanoate (n-C18:0) in the periplasm. Phospholipase A1 (phosphatidylethanolamine, n-C18:0) (periplasm) (EC 3.1.1.32), no gene assigned.
- H2O + Phosphatidylethanolamine (dioctadec-11-enoyl, n-C18:1) => 2-Acyl-sn-glycero-3-phosphoethanolamine (n-C18:1) + H+ + Octadecenoate (n-C18:1) in the periplasm. Phospholipase A1 (phosphatidylethanolamine, n-C18:1) (periplasm), no gene assigned.
- H2O + Phosphatidylethanolamine (dihexadecanoyl, n-C16:0) => 1-Acyl-sn-glycero-3-phosphoethanolamine (n-C16:0) + H+ + Hexadecanoate (n-C16:0) in the periplasm. Phospholipase A2 (phosphatidylethanolamine, n-C16:0) (periplasm), no gene assigned.
- 1-Acyl-sn-glycero-3-phosphoethanolamine (n-C16:0) + H2O => Sn-Glycero-3-phosphoethanolamine + H+ + Hexadecanoate (n-C16:0) in the periplasm. Lysophospholipase L1 (2-acylglycerophosphoethanolamine, n-C16:0) (periplasm), no gene assigned.